Organism: Spirodela polyrhiza
Source: MapMan bin assignment (MapMan store resource 545)

Genes assigned to this bin (1):
- spipo21g0005400

MapMan bin: DNA damage response > photoreactivation > 6-4-type photolyase (UVR3)
Identifier: 14.9.1
Parent bin: DNA damage response > photoreactivation
